Organism: Formivibrio citricus. Proteins placed by automatic annotation (unreviewed entries).

Sub-pathway: GMP from XMP (L-Gln route)
Step 1 of 1: GMP synthase (glutamine-hydrolyzing) (EC 6.3.5.2). Genes: guaA (SAMN05660284_01753, A0A1I4ZX15)
  XMP + L-glutamine + ATP + H2O = GMP + L-glutamate + AMP + diphosphate + 2 H(+) [RHEA:11680]

Pathway: GMP biosynthesis (purine metabolism) in Formivibrio citricus.
